Organism: Capsella grandiflora
Source: CgrandifloraCyc enzyme list, placed on PMN pathways by enzyme name (computationally predicted pathway/genome database)

Steps:
1. H+ + prephenate => 3-phenyl-2-oxopropanoate + H2O + CO2 (EC 4.2.1.51)
   enzyme: prephenate dehydratase, encoded by Cagra.0133s0110, Cagra.2968s0002, Cagra.0568s0088, Cagra.4395s0015
2. L-phenylalanine + 2-oxoglutarate <=> 3-phenyl-2-oxopropanoate + L-glutamate (EC 2.6.1.57)
   enzyme: aromatic-amino-acid transaminase, encoded by Cagra.0277s0012
   follows step 3
3. L-tyrosine + 3-phenyl-2-oxopropanoate <=> 3-(4-hydroxyphenyl)pyruvate + L-phenylalanine (EC 2.6.1.57)
   enzyme: x aminotransferase, encoded by Cagra.4622s0006
   follows step 1
4. 3-(4-hydroxyphenyl)pyruvate + dioxygen => CO2 + homogentisate (EC 1.13.11.27)
   enzyme: 4-hydroxyphenylpyruvate dioxygenase, encoded by Cagra.1671s0286

Genes (7): Cagra.0133s0110, Cagra.2968s0002, Cagra.0568s0088, Cagra.4395s0015, Cagra.0277s0012, Cagra.4622s0006, Cagra.1671s0286

This is the pathway L-phenylalanine biosynthesis III (cytosolic, plants)

Identifier: PWY-7432
Pathway class: L-phenylalanine Biosynthesis
Evidence in the reference record: computational

Summary (from the reference record of this pathway):
Phenylalanine is one of the three proteinogenic aromatic amino acids produced only in plants and microorganisms which represents a central metabolite to which a major portion (~30%) of the carbon flux from photosynthesis is being directed [PMID 22554242]. Moreover, L-phenylalanine is precursor for a plethora of compounds which have been shown to be involved in plant defense (flavonoids - [PMID 11743081, 22404468]), signaling and protection (isoflavonoids - [PMID 12644640, 20921162]), reproduction (phenylpropanoids and volatiles - [PMID 20035037]) and general plant fitness (e.g. vitamin E - vitamin E biosynthesis (tocopherols); plastoquinone - plastoquinol-9 biosynthesis I; suberin - suberin monomers biosynthesis). The biosynthesis of L-phenylalanine has been known to comprise two major pathways, the pathway in plants via L-arogenate [PMID 20215586, 17726025] and the pathway via 2-oxo-3-phenylpropanoate utilized in microbes [PMID 15753077]. The plant pathway has been claimed to occur exclusively in plastids (reviewed in [PMID 22554242]). However, this all-plastidal paradigm was challenged when a cytosolic aromatic amino acid transaminase (PPY-AT) was detected in Petunia x hybrida which significantly contributed to the cellular L-phenylalanine biosynthesis. The PPY-AT was shown to exhibit an unusual substrate preference for L-tyrosine as amino donor and 2-oxo-3-phenylpropanoate as substrate forming L-phenylalanine and 4-hydroxyphenylpyruvate. Although PPY-AT also could utilize L-glutamate for L-phenylalanine formation the catalytic efficiency was clearly lower. The tyrosine:phenylpyruvate aminotransferase also catalyzed the corresponding reverse reactions with both co-substrates, i.e. 4-hydroxyphenylpyruvate and 2-oxoglutarate, respectively but with considerably less activity. The new cytosolic aromatic amino acid transaminase step was discussed as mediator for the interconnection of L-tyrosine catabolismus and L-phenylalanine anabolismus which will add another level of complexity to L-phenylalanine metabolism in plants [PMID 24270997]. The exactly same forward and reverse reactions were also carried out by a Cucumis melo aromatic amino acid transaminase [PMID 24270997] which had been previously reported to be involved in the formation of L-phenylalanine-derived volatiles in melon [PMID 20065117]. The generated 4-hydroxyphenylpyruvate produced in the forward reaction with 2-oxo-3-phenylpropanoate and L-tyrosine has been proposed to be involved in the formation of homogentisate which in turn for example feeds into vitamin E (tocopherols and tocotrienols) biosynthesis (e.g. vitamin E biosynthesis (tocotrienols)) [PMID 24270997]. The preceding enzymatic step in the pathway converting prephenate to 2-oxo-3-phenylpropanoate catalyzed by prephenyl dehydratase (PDT) remains to be elucidated although the catalytic activity was observed in extracts from Petunia petals [PMID 24270997].
